EMBL GEMs Nevskia soli DSM 19509: Central Metabolism
Organism: Nevskia soli DSM 19509
4 reactions and 8 genes.
The model file names no subsystems; reactions are grouped by the subsystem or pathway that their identifiers have in BiGG, VMH, KEGG or MetaCyc, so a group may be only a fragment of its pathway.

1. Glycerol-3-phosphate dehydrogenase (FAD), EC 1.1.99.5
   Flavin adenine dinucleotide oxidized + Glycerol 3-phosphate -> Dihydroxyacetone phosphate + Flavin adenine dinucleotide reduced  (cytosol)
   Genes: WP_036516519.1

2. Isobutyryl-CoA mutase, EC 5.4.99.13
   Butanoyl-CoA <-> Isobutyryl-CoA  (cytosol)

3. Inositol 2-dehydrogenase, EC 1.1.1.18
   Myo-Inositol + Nicotinamide adenine dinucleotide -> H+ + Nicotinamide adenine dinucleotide - reduced + 2-Inosose  (cytosol)
   Genes: WP_029920356.1 or WP_051748635.1

4. 3-oxoacid CoA-transferase (Succinyl-CoA: acetoacetate), EC 2.8.3.5
   Acetoacetate + Succinyl-CoA -> Acetoacetyl-CoA + Succinate  (cytosol)
   Genes: WP_029921450.1 or WP_029922704.1 or WP_029922796.1 or (WP_029921449.1 and WP_029921450.1) or (WP_029921450.1 and WP_029922704.1) or (WP_029922703.1 and WP_029922704.1)

Genes: WP_036516519.1, WP_029920356.1, WP_051748635.1, WP_029921450.1, WP_029922704.1, WP_029922796.1, WP_029921449.1, WP_029922703.1